Propanoyl-CoA degradation in Novispirillum itersonii

Class: Metabolic intermediate metabolism. Proteins placed by automatic annotation (unreviewed entries).

Sub-pathway: succinyl-CoA from propanoyl-CoA
Step 1 of 3: propionyl-CoA carboxylase (EC 6.4.1.3). Genes: FHS48_002984 (A0A7W9ZIA0)
  propanoyl-CoA + hydrogencarbonate + ATP = (S)-methylmalonyl-CoA + ADP + phosphate + H(+) [RHEA:23720]
